EMBL GEMs Planomicrobium glaciei CGMCC 1 6846: Glycerophospholipid metabolism
Organism: Planomicrobium glaciei CGMCC 1 6846
78 reactions and 13 genes.
The model file names no subsystems; reactions are grouped by the subsystem or pathway that their identifiers have in BiGG, VMH, KEGG or MetaCyc, so a group may be only a fragment of its pathway.

1. 2-acyl-glycerophospho-ethanolamine acyltransferase (n-C14:1)
   2-Acyl-sn-glycero-3-phosphoethanolamine (n-C14:1) + ATP + Tetradecenoate (n-C14:1) → AMP + Phosphatidylethanolamine (ditetradec-7-enoyl, n-C14:1) + Diphosphate  (cytosol)
   Genes: WP_074508907.1

2. 2-acyl-glycerophospho-glycerol acyltransferase (n-C14:1)
   2-Acyl-sn-glycero-3-phosphoglycerol (n-C14:1) + ATP + Tetradecenoate (n-C14:1) → AMP + Phosphatidylglycerol (ditetradec-7-enoyl, n-C14:1) + Diphosphate  (cytosol)
   Genes: WP_074508907.1

3. Aldose reductase (acetol)
   Acetol + H+ + NADH → (R)-Propane-1,2-diol + NAD+  (cytosol)
   Genes: WP_074510943.1

4. Diacylglycerol kinase (n-C12:0)
   1,2-Diacyl-sn-glycerol (didodecanoyl, n-C12:0) + ATP → ADP + H+ + 1,2-didodecanoyl-sn-glycerol 3-phosphate  (cytosol)
   Genes: WP_036807476.1

5. CDP-diacylglycerol synthetase (n-C12:0), EC 2.7.7.41
   CTP + H+ + 1,2-didodecanoyl-sn-glycerol 3-phosphate → CDP-1,2-didodecanoylglycerol + Diphosphate  (cytosol)
   Genes: WP_074510635.1

6. Phosphatidylglycerol synthase (n-C12:0), EC 2.7.8.5
   CDP-1,2-didodecanoylglycerol + Glycerol 3-phosphate → CMP + H+ + Phosphatidylglycerophosphate (didodecanoyl, n-C12:0)  (cytosol)

7. Diacylglycerol kinase (n-C14:0)
   1,2-Diacyl-sn-glycerol (ditetradecanoyl, n-C14:0) + ATP → ADP + H+ + 1,2-ditetradecanoyl-sn-glycerol 3-phosphate  (cytosol)
   Genes: WP_036807476.1

8. CDP-diacylglycerol synthetase (n-C14:0), EC 2.7.7.41
   CTP + H+ + 1,2-ditetradecanoyl-sn-glycerol 3-phosphate → CDP-1,2-ditetradecanoylglycerol + Diphosphate  (cytosol)
   Genes: WP_074510635.1

9. Phosphatidylglycerol synthase (n-C14:0)
   CDP-1,2-ditetradecanoylglycerol + Glycerol 3-phosphate → CMP + H+ + Phosphatidylglycerophosphate (ditetradecanoyl, n-C14:0)  (cytosol)

10. Diacylglycerol kinase (n-C16:0), EC 2.7.1.107
   1,2-Diacyl-sn-glycerol (dihexadecanoyl, n-C16:0) + ATP → ADP + H+ + 1,2-dihexadecanoyl-sn-glycerol 3-phosphate  (cytosol)
   Genes: WP_036807476.1

11. CDP-diacylglycerol synthetase (n-C16:0), EC 2.7.7.41
   CTP + H+ + 1,2-dihexadecanoyl-sn-glycerol 3-phosphate → CDP-1,2-dihexadecanoylglycerol + Diphosphate  (cytosol)
   Genes: WP_074510635.1

12. CDPPT160
   CDP-1,2-dihexadecanoylglycerol + Myo-Inositol → CMP + H+ + Phosphatidyl 1D myo inositol  (cytosol)

13. Diacylglycerol kinase (n-C16:1)
   1,2-Diacyl-sn-glycerol (dihexadec-9-enoyl, n-C16:1) + ATP → ADP + H+ + 1,2-dihexadec-9-enoyl-sn-glycerol 3-phosphate  (cytosol)
   Genes: WP_036807476.1

14. CDP-diacylglycerol synthetase (n-C16:1), EC 2.7.7.41
   CTP + H+ + 1,2-dihexadec-9-enoyl-sn-glycerol 3-phosphate → CDP-1,2-dihexadec-9-enoylglycerol + Diphosphate  (cytosol)
   Genes: WP_074510635.1

15. Phosphatidylglycerol synthase (n-C16:1), EC 2.7.8.5
   CDP-1,2-dihexadec-9-enoylglycerol + Glycerol 3-phosphate → CMP + H+ + Phosphatidylglycerophosphate (dihexadec-9-enoyl, n-C16:1)  (cytosol)

16. Diacylglycerol kinase (n-C18:0)
   1,2-Diacyl-sn-glycerol (dioctadecanoyl, n-C18:0) + ATP → ADP + H+ + 1,2-dioctadecanoyl-sn-glycerol 3-phosphate  (cytosol)
   Genes: WP_036807476.1

17. CDP-diacylglycerol synthetase (n-C18:0), EC 2.7.7.41
   CTP + H+ + 1,2-dioctadecanoyl-sn-glycerol 3-phosphate → CDP-1,2-dioctadecanoylglycerol + Diphosphate  (cytosol)
   Genes: WP_074510635.1

18. Phosphatidylglycerol synthase (n-C18:0), EC 2.7.8.5
   CDP-1,2-dioctadecanoylglycerol + Glycerol 3-phosphate → CMP + H+ + Phosphatidylglycerophosphate (dioctadecanoyl, n-C18:0)  (cytosol)

19. Diacylglycerol kinase (n-C18:1)
   1,2-Diacyl-sn-glycerol (dioctadec-11-enoyl, n-C18:1) + ATP → ADP + H+ + 1,2-dioctadec-11-enoyl-sn-glycerol 3-phosphate  (cytosol)
   Genes: WP_036807476.1

20. CDP-diacylglycerol synthetase (n-C18:1), EC 2.7.7.41
   CTP + H+ + 1,2-dioctadec-11-enoyl-sn-glycerol 3-phosphate → CDP-1,2-dioctadec-11-enoylglycerol + Diphosphate  (cytosol)
   Genes: WP_074510635.1

21. Phosphatidylserine syntase (n-C18:1), EC 2.7.8.8
   CDP-1,2-dioctadec-11-enoylglycerol + L-Serine → CMP + H+ + Phosphatidylserine (dioctadec-11-enoyl, n-C18:1)  (cytosol)
   Genes: WP_036806404.1

22. Phosphatidylserine decarboxylase (n-C18:1), EC 4.1.1.65
   H+ + Phosphatidylserine (dioctadec-11-enoyl, n-C18:1) → CO2 + Phosphatidylethanolamine (dioctadec-11-enoyl, n-C18:1)  (cytosol)

23. Lysophospholipase L2 (2-acylglycerophosphotidate, n-C16:0), EC 3.1.1.5
   2-hexadecanoyl-sn-glycerol 3-phosphate + H2O → Glycerol 3-phosphate + 2 H+ + Hexadecanoate (n-C16:0)  (cytosol)

24. Glycerol-3-phosphate acyltransferase (C12:0), EC 2.3.1.15
   Dodecanoyl-ACP (n-C12:0ACP) + Glycerol 3-phosphate → 1-dodecanoyl-sn-glycerol 3-phosphate + Acyl carrier protein  (cytosol)
   Genes: WP_036806749.1

25. 1-tetradecanoyl-sn-glycerol 3-phosphate O-acyltransferase (n-C12:0), EC 2.3.1.51
   1-dodecanoyl-sn-glycerol 3-phosphate + Dodecanoyl-ACP (n-C12:0ACP) → Acyl carrier protein + 1,2-didodecanoyl-sn-glycerol 3-phosphate  (cytosol)
   Genes: WP_074509381.1

26. Glycerol-3-phosphate acyltransferase (C14:0), EC 2.3.1.15
   Glycerol 3-phosphate + Myristoyl-ACP (n-C14:0ACP) → 1-tetradecanoyl-sn-glycerol 3-phosphate + Acyl carrier protein  (cytosol)
   Genes: WP_036806749.1

27. 1-tetradecanoyl-sn-glycerol 3-phosphate O-acyltransferase (n-C14:0), EC 2.3.1.51
   1-tetradecanoyl-sn-glycerol 3-phosphate + Myristoyl-ACP (n-C14:0ACP) → Acyl carrier protein + 1,2-ditetradecanoyl-sn-glycerol 3-phosphate  (cytosol)
   Genes: WP_074509381.1

28. Glycerol-3-phosphate acyltransferase (C16:0), EC 2.3.1.15
   Glycerol 3-phosphate + Palmitoyl-ACP (n-C16:0ACP) → 1-hexadecanoyl-sn-glycerol 3-phosphate + Acyl carrier protein  (cytosol)
   Genes: WP_036806749.1

29. 1-hexadecanoyl-sn-glycerol 3-phosphate O-acyltransferase (n-C16:0), EC 2.3.1.51
   1-hexadecanoyl-sn-glycerol 3-phosphate + Palmitoyl-ACP (n-C16:0ACP) → Acyl carrier protein + 1,2-dihexadecanoyl-sn-glycerol 3-phosphate  (cytosol)
   Genes: WP_036801875.1 or WP_074509381.1

30. Glycerol-3-phosphate acyltransferase (C16:1), EC 2.3.1.15
   Glycerol 3-phosphate + Cis-hexadec-9-enoyl-[acyl-carrier protein] (n-C16:1) → 1-hexadec-9-enoyl-sn-glycerol 3-phosphate + Acyl carrier protein  (cytosol)
   Genes: WP_036806749.1

31. 1-hexadec-7-enoyl-sn-glycerol 3-phosphate O-acyltransferase (n-C16:1), EC 2.3.1.51
   1-hexadec-9-enoyl-sn-glycerol 3-phosphate + Cis-hexadec-9-enoyl-[acyl-carrier protein] (n-C16:1) → Acyl carrier protein + 1,2-dihexadec-9-enoyl-sn-glycerol 3-phosphate  (cytosol)
   Genes: WP_036801875.1 or WP_074509381.1

32. Glycerol-3-phosphate acyltransferase (C18:0), EC 2.3.1.15
   Glycerol 3-phosphate + Octadecanoyl-ACP (n-C18:0ACP) → 1-octadecanoyl-sn-glycerol 3-phosphate + Acyl carrier protein  (cytosol)
   Genes: WP_036806749.1

33. 1-octadecanoyl-sn-glycerol 3-phosphate O-acyltransferase (n-C18:0), EC 2.3.1.51
   1-octadecanoyl-sn-glycerol 3-phosphate + Octadecanoyl-ACP (n-C18:0ACP) → Acyl carrier protein + 1,2-dioctadecanoyl-sn-glycerol 3-phosphate  (cytosol)
   Genes: WP_036801875.1 or WP_074509381.1

34. Glycerol-3-phosphate acyltransferase (C18:1), EC 2.3.1.15
   Glycerol 3-phosphate + Cis-octadec-11-enoyl-[acyl-carrier protein] (n-C18:1) → 1-octadec-11-enoyl-sn-glycerol 3-phosphate + Acyl carrier protein  (cytosol)
   Genes: WP_036806749.1

35. 1-octadec-7-enoyl-sn-glycerol 3-phosphate O-acyltransferase (n-C18:1), EC 2.3.1.51
   1-octadec-11-enoyl-sn-glycerol 3-phosphate + Cis-octadec-11-enoyl-[acyl-carrier protein] (n-C18:1) → Acyl carrier protein + 1,2-dioctadec-11-enoyl-sn-glycerol 3-phosphate  (cytosol)
   Genes: WP_036801875.1 or WP_074509381.1

36. Glycerol-3-phosphate dehydrogenase (NAD), EC 1.1.1.94
   Glycerol 3-phosphate + NAD+ ⇌ Dihydroxyacetone phosphate + H+ + NADH  (cytosol)
   Genes: WP_036801884.1

37. Glycerol 3 phosphate dehydrogenase  menaquinone 7
   Glycerol 3-phosphate + Menaquinone 7 → Dihydroxyacetone phosphate + Menaquinol 7  (cytosol)
   Genes: WP_074511216.1

38. 2-acyl-glycerophospho-ethanolamine acyltransferase (n-C16:0), EC 2.3.1.40
   2-Acyl-sn-glycero-3-phosphoethanolamine (n-C16:0) + ATP + Hexadecanoate (n-C16:0) → AMP + Phosphatidylethanolamine (dihexadecanoyl, n-C16:0) + Diphosphate  (cytosol)
   Genes: WP_074508907.1

39. 2-acyl-glycerophospho-glycerol acyltransferase (n-C16:0)
   2-Acyl-sn-glycero-3-phosphoglycerol (n-C16:0) + ATP + Hexadecanoate (n-C16:0) → AMP + Phosphatidylglycerol (dihexadecanoyl, n-C16:0) + Diphosphate  (cytosol)
   Genes: WP_074508907.1

40. Lysophospholipase L2 (2-acylglycerophosphoethanolamine, n-C18:1)
   2-Acyl-sn-glycero-3-phosphoethanolamine (n-C18:1) + H2O → Sn-Glycero-3-phosphoethanolamine + H+ + Octadecenoate (n-C18:1)  (cytosol)

41. Glycerophosphodiester phosphodiesterase (Glycerophosphoethanolamine), EC 3.1.4.46
   Sn-Glycero-3-phosphoethanolamine + H2O → Ethanolamine + Glycerol 3-phosphate + H+  (cytosol)
   Genes: WP_036806958.1 or WP_074509944.1 or WP_074511873.1

42. 2-acyl-glycerophospho-glycerol acyltransferase (n-C18:1)
   2-Acyl-sn-glycero-3-phosphoglycerol (n-C18:1) + ATP + Octadecenoate (n-C18:1) → AMP + Phosphatidylglycerol (dioctadec-11-enoyl, n-C18:1) + Diphosphate  (cytosol)
   Genes: WP_074508907.1

43. Lysophospholipase L2 (2-acylglycerophosphoglycerol, n-C12:0)
   2-Acyl-sn-glycero-3-phosphoglycerol (n-C12:0) + H2O → Dodecanoate (n-C12:0) + Glycerophosphoglycerol + H+  (cytosol)

44. 2-acyl-glycerophospho-ethanolamine acyltransferase (n-C12:0)
   2-Acyl-sn-glycero-3-phosphoethanolamine (n-C12:0) + ATP + Dodecanoate (n-C12:0) → AMP + Phosphatidylethanolamine (didodecanoyl, n-C12:0) + Diphosphate  (cytosol)
   Genes: WP_074508907.1

45. 2-acyl-glycerophospho-glycerol acyltransferase (n-C12:0)
   2-Acyl-sn-glycero-3-phosphoglycerol (n-C12:0) + ATP + Dodecanoate (n-C12:0) → AMP + Phosphatidylglycerol (didodecanoyl, n-C12:0) + Diphosphate  (cytosol)
   Genes: WP_074508907.1

46. Glycerophosphodiester phosphodiesterase (Glycerophosphoglycerol), EC 3.1.4.46
   Glycerophosphoglycerol + H2O → Glycerol + Glycerol 3-phosphate + H+  (cytosol)
   Genes: WP_036806958.1 or WP_074509944.1 or WP_074511873.1

47. Lysophospholipase L2 (2-acylglycerophosphoglycerol, n-C14:0)
   2-Acyl-sn-glycero-3-phosphoglycerol (n-C14:0) + H2O → Glycerophosphoglycerol + H+ + Tetradecanoate (n-C14:0)  (cytosol)

48. 2-acyl-glycerophospho-ethanolamine acyltransferase (n-C14:0)
   2-Acyl-sn-glycero-3-phosphoethanolamine (n-C14:0) + ATP + Tetradecanoate (n-C14:0) → AMP + Phosphatidylethanolamine (ditetradecanoyl, n-C14:0) + Diphosphate  (cytosol)
   Genes: WP_074508907.1

49. 2-acyl-glycerophospho-glycerol acyltransferase (n-C14:0)
   2-Acyl-sn-glycero-3-phosphoglycerol (n-C14:0) + ATP + Tetradecanoate (n-C14:0) → AMP + Phosphatidylglycerol (ditetradecanoyl, n-C14:0) + Diphosphate  (cytosol)
   Genes: WP_074508907.1

50. Lysophospholipase L2 (2-acylglycerophosphoglycerol, n-C16:1)
   2-Acyl-sn-glycero-3-phosphoglycerol (n-C16:1) + H2O → Glycerophosphoglycerol + H+ + Hexadecenoate (n-C16:1)  (cytosol)

51. 2-acyl-glycerophospho-ethanolamine acyltransferase (n-C16:1)
   2-Acyl-sn-glycero-3-phosphoethanolamine (n-C16:1) + ATP + Hexadecenoate (n-C16:1) → AMP + Phosphatidylethanolamine (dihexadec-9enoyl, n-C16:1) + Diphosphate  (cytosol)
   Genes: WP_074508907.1

52. 2-acyl-glycerophospho-glycerol acyltransferase (n-C16:1)
   2-Acyl-sn-glycero-3-phosphoglycerol (n-C16:1) + ATP + Hexadecenoate (n-C16:1) → AMP + Phosphatidylglycerol (dihexadec-9-enoyl, n-C16:1) + Diphosphate  (cytosol)
   Genes: WP_074508907.1

53. Lysophospholipase L2 (2-acylglycerophosphoglycerol, n-C18:0)
   2-Acyl-sn-glycero-3-phosphoglycerol (n-C18:0) + H2O → Glycerophosphoglycerol + H+ + Octadecanoate (n-C18:0)  (cytosol)

54. 2-acyl-glycerophospho-ethanolamine acyltransferase (n-C18:0), EC 2.3.1.40
   2-Acyl-sn-glycero-3-phosphoethanolamine (n-C18:0) + ATP + Octadecanoate (n-C18:0) → AMP + Phosphatidylethanolamine (dioctadecanoyl, n-C18:0) + Diphosphate  (cytosol)
   Genes: WP_074508907.1

55. Phosphatidate phosphatase (periplasmic, n-C12:0)
   H2O + 1,2-didodecanoyl-sn-glycerol 3-phosphate → 1,2-Diacyl-sn-glycerol (didodecanoyl, n-C12:0) + Phosphate  (periplasm)

56. Phosphatidate phosphatase (periplasmic, n-C14:0)
   H2O + 1,2-ditetradecanoyl-sn-glycerol 3-phosphate → 1,2-Diacyl-sn-glycerol (ditetradecanoyl, n-C14:0) + Phosphate  (periplasm)

57. Phosphatidate phosphatase (periplasmic, n-C16:1)
   H2O + 1,2-dihexadec-9-enoyl-sn-glycerol 3-phosphate → 1,2-Diacyl-sn-glycerol (dihexadec-9-enoyl, n-C16:1) + Phosphate  (periplasm)

58. Phosphatidate phosphatase (periplasmic, n-C18:0)
   H2O + 1,2-dioctadecanoyl-sn-glycerol 3-phosphate → 1,2-Diacyl-sn-glycerol (dioctadecanoyl, n-C18:0) + Phosphate  (periplasm)

59. Phosphatidate phosphatase (periplasmic, n-C18:1)
   H2O + 1,2-dioctadec-11-enoyl-sn-glycerol 3-phosphate → 1,2-Diacyl-sn-glycerol (dioctadec-11-enoyl, n-C18:1) + Phosphate  (periplasm)

60. Phosphatidylglycerol phosphate phosphatase (periplasm, n-C14:0), EC 3.1.3.27
   H2O + Phosphatidylglycerophosphate (didodecanoyl, n-C12:0) → Phosphatidylglycerol (didodecanoyl, n-C12:0) + Phosphate  (periplasm)

61. Phospholipase A1 (phosphatidylglycerol, n-C12:0) (periplasm)
   H2O + Phosphatidylglycerol (didodecanoyl, n-C12:0) → 2-Acyl-sn-glycero-3-phosphoglycerol (n-C12:0) + Dodecanoate (n-C12:0) + H+  (periplasm)

62. Phosphatidylglycerol phosphate phosphatase (periplasm, n-C14:0)
   H2O + Phosphatidylglycerophosphate (ditetradecanoyl, n-C14:0) → Phosphatidylglycerol (ditetradecanoyl, n-C14:0) + Phosphate  (periplasm)

63. Phospholipase A1 (phosphatidylglycerol, n-C14:0) (periplasm)
   H2O + Phosphatidylglycerol (ditetradecanoyl, n-C14:0) → 2-Acyl-sn-glycero-3-phosphoglycerol (n-C14:0) + H+ + Tetradecanoate (n-C14:0)  (periplasm)

64. Phosphatidylglycerol phosphate phosphatase (periplasm, n-C16:1), EC 3.1.3.27
   H2O + Phosphatidylglycerophosphate (dihexadec-9-enoyl, n-C16:1) → Phosphatidylglycerol (dihexadec-9-enoyl, n-C16:1) + Phosphate  (periplasm)

65. Phospholipase A1 (phosphatidylglycerol, n-C16:1) (periplasm)
   H2O + Phosphatidylglycerol (dihexadec-9-enoyl, n-C16:1) → 2-Acyl-sn-glycero-3-phosphoglycerol (n-C16:1) + H+ + Hexadecenoate (n-C16:1)  (periplasm)

66. Phosphatidylglycerol phosphate phosphatase (periplasm, n-C18:0), EC 3.1.3.27
   H2O + Phosphatidylglycerophosphate (dioctadecanoyl, n-C18:0) → Phosphatidylglycerol (dioctadecanoyl, n-C18:0) + Phosphate  (periplasm)

67. Phospholipase A1 (phosphatidylglycerol, n-C18:0) (periplasm)
   H2O + Phosphatidylglycerol (dioctadecanoyl, n-C18:0) → 2-Acyl-sn-glycero-3-phosphoglycerol (n-C18:0) + H+ + Octadecanoate (n-C18:0)  (periplasm)

68. Phospholipase A1 (phosphatidate, n-C16:0) (periplasm), EC 3.1.1.32
   H2O + 1,2-dihexadecanoyl-sn-glycerol 3-phosphate → 2-hexadecanoyl-sn-glycerol 3-phosphate + Hexadecanoate (n-C16:0)  (periplasm)

69. Phospholipase A1 (phosphatidylethanolamine, n-C12:0) (periplasm)
   H2O + Phosphatidylethanolamine (didodecanoyl, n-C12:0) → 2-Acyl-sn-glycero-3-phosphoethanolamine (n-C12:0) + Dodecanoate (n-C12:0) + H+  (periplasm)

70. Phospholipase A1 (phosphatidylethanolamine, n-C14:0) (periplasm)
   H2O + Phosphatidylethanolamine (ditetradecanoyl, n-C14:0) → 2-Acyl-sn-glycero-3-phosphoethanolamine (n-C14:0) + H+ + Tetradecanoate (n-C14:0)  (periplasm)

71. Phospholipase A1 (phosphatidylethanolamine, n-C14:1) (periplasm)
   H2O + Phosphatidylethanolamine (ditetradec-7-enoyl, n-C14:1) → 2-Acyl-sn-glycero-3-phosphoethanolamine (n-C14:1) + H+ + Tetradecenoate (n-C14:1)  (periplasm)

72. Phospholipase A1 (phosphatidylethanolamine, n-C16:0) (periplasm), EC 3.1.1.32
   H2O + Phosphatidylethanolamine (dihexadecanoyl, n-C16:0) → 2-Acyl-sn-glycero-3-phosphoethanolamine (n-C16:0) + H+ + Hexadecanoate (n-C16:0)  (periplasm)

73. Phospholipase A1 (phosphatidylethanolamine, n-C16:1) (periplasm)
   H2O + Phosphatidylethanolamine (dihexadec-9enoyl, n-C16:1) → 2-Acyl-sn-glycero-3-phosphoethanolamine (n-C16:1) + H+ + Hexadecenoate (n-C16:1)  (periplasm)

74. Phospholipase A1 (phosphatidylethanolamine, n-C18:0) (periplasm), EC 3.1.1.32
   H2O + Phosphatidylethanolamine (dioctadecanoyl, n-C18:0) → 2-Acyl-sn-glycero-3-phosphoethanolamine (n-C18:0) + H+ + Octadecanoate (n-C18:0)  (periplasm)

75. Phospholipase A1 (phosphatidylethanolamine, n-C18:1) (periplasm)
   H2O + Phosphatidylethanolamine (dioctadec-11-enoyl, n-C18:1) → 2-Acyl-sn-glycero-3-phosphoethanolamine (n-C18:1) + H+ + Octadecenoate (n-C18:1)  (periplasm)

76. Phospholipase A1 (phosphatidylglycerol, n-C14:1) (periplasm)
   H2O + Phosphatidylglycerol (ditetradec-7-enoyl, n-C14:1) → 2-Acyl-sn-glycero-3-phosphoglycerol (n-C14:1) + H+ + Tetradecenoate (n-C14:1)  (periplasm)

77. Phospholipase A1 (phosphatidylglycerol, n-C16:0) (periplasm)
   H2O + Phosphatidylglycerol (dihexadecanoyl, n-C16:0) → 2-Acyl-sn-glycero-3-phosphoglycerol (n-C16:0) + H+ + Hexadecanoate (n-C16:0)  (periplasm)

78. Phospholipase A1 (phosphatidylglycerol, n-C18:1) (periplasm)
   H2O + Phosphatidylglycerol (dioctadec-11-enoyl, n-C18:1) → 2-Acyl-sn-glycero-3-phosphoglycerol (n-C18:1) + H+ + Octadecenoate (n-C18:1)  (periplasm)